# D-Amino acid metabolism - Phytophthora sojae
KEGG pathway psoj00470
Organism: Phytophthora sojae (Eukaryotes > Protists > Stramenopiles > Oomycetes)
The steps and any description are KEGG's general ones. This genome's genes are matched to them by orthology.
Class: Metabolism > Metabolism of other amino acids

[Reactions]
cis-4-Hydroxy-D-proline => 1-Pyrroline-4-hydroxy-2-carboxylate. cis-4-Hydroxy-D-proline + Oxygen <=> 1-Pyrroline-4-hydroxy-2-carboxylate + Hydrogen peroxide (R04221, EC 1.4.3.3). Catalysed by D-amino-acid oxidase: PHYSODRAFT_319218, PHYSODRAFT_528544.
D-Ornithine => 5-Amino-2-oxopentanoic acid. D-Ornithine + H2O + Oxygen <=> 5-Amino-2-oxopentanoic acid + Ammonia + Hydrogen peroxide (R02457, EC 1.4.3.3). Catalysed by D-amino-acid oxidase: PHYSODRAFT_319218, PHYSODRAFT_528544.
D-Arginine => 5-Guanidino-2-oxopentanoate. D-Arginine + H2O + Oxygen <=> 5-Guanidino-2-oxopentanoate + Ammonia + Hydrogen peroxide (R02923, EC 1.4.3.3). Catalysed by D-amino-acid oxidase: PHYSODRAFT_319218, PHYSODRAFT_528544.
L-Serine <=> D-Serine (R00589, EC 5.1.1.18). Catalysed by serine racemase: PHYSODRAFT_329918.
D-Cysteine => Pyruvate. D-Cysteine + H2O <=> Hydrogen sulfide + Ammonia + Pyruvate (R01874, EC 4.4.1.15). Catalysed by D-cysteine desulfhydrase: PHYSODRAFT_309478.
D-Proline => 1-Pyrroline-2-carboxylate. D-Proline + Oxygen <=> 1-Pyrroline-2-carboxylate + Hydrogen peroxide (R02894, EC 1.4.3.3). Catalysed by D-amino-acid oxidase: PHYSODRAFT_319218, PHYSODRAFT_528544.
